L-tryptophan biosynthesis in Pelolinea submarina

Class: Amino-acid biosynthesis. Proteins placed by automatic annotation (unreviewed entries).

Sub-pathway: L-tryptophan from chorismate
Step 3 of 5: phosphoribosylanthranilate isomerase (EC 5.3.1.24). Genes: trpF (DFR64_2583, A0A347ZQD7)
  N-(5-phospho-beta-D-ribosyl)anthranilate = 1-(2-carboxyphenylamino)-1-deoxy-D-ribulose 5-phosphate [RHEA:21540]
Step 5 of 5: tryptophan synthase (EC 4.2.1.20). Genes: trpB (DFR64_0635, A0A347ZTL7), DFR64_0357 (A0A347ZUD4), DFR64_0356 (A0A3E0AFQ9)
  (1S,2R)-1-C-(indol-3-yl)glycerol 3-phosphate + L-serine = D-glyceraldehyde 3-phosphate + L-tryptophan + H2O [RHEA:10532]
